Organism: Mycolicibacterium moriokaense. Proteins placed by automatic annotation (unreviewed entries).

Member: glutamate--cysteine ligase (EC 6.3.2.2). Genes: egtA (C8E89_101453, A0A318HNP1)
  L-cysteine + L-glutamate + ATP = gamma-L-glutamyl-L-cysteine + ADP + phosphate + H(+) [RHEA:13285]
Member: L-histidine N(alpha)-methyltransferase (EC 2.1.1.44). Genes: egtD (C8E89_101456, A0A318I3X2)
  L-histidine + 3 S-adenosyl-L-methionine = hercynine + 3 S-adenosyl-L-homocysteine + 3 H(+) [RHEA:38471]
Member: gamma-glutamyl hercynylcysteine S-oxide synthase (EC 1.14.99.50). Genes: egtB (C8E89_101454, A0A318HNC1)
  gamma-L-glutamyl-L-cysteine + hercynine + O2 = gamma-L-glutamyl-hercynylcysteine S-oxide + H2O [RHEA:42672]
Member: gamma-glutamyl hercynylcysteine S-oxide hydrolase (EC 3.5.1.118). Genes: egtC (C8E89_101455, A0A318HTN1)
  gamma-L-glutamyl-hercynylcysteine S-oxide + H2O = S-(hercyn-2-yl)-L-cysteine S-oxide + L-glutamate [RHEA:42684]
Member: hercynylcysteine S-oxide lyase (EC 4.4.1.36). Genes: egtE (C8E89_101457, A0A318HP86)
  S-(hercyn-2-yl)-L-cysteine S-oxide + AH2 + H(+) = ergothioneine + pyruvate + A + NH4(+) [RHEA:42688]

Pathway: ergothioneine biosynthesis (amino-acid biosynthesis) in Mycolicibacterium moriokaense.
